Lecithin retinol acyltransferase (LRAT, UniProt Q9BGL2)

Organism: Bos taurus
EC: 2.3.1.135

Function:
Transfers the acyl group from the sn-1 position of phosphatidylcholine to all-trans retinol, producing all-trans retinyl esters. Retinyl esters are storage forms of vitamin A. LRAT plays a critical role in vision (By similarity). It provides the all-trans retinyl ester substrates for the isomerohydrolase which processes the esters into 11-cis-retinol in the retinal pigment epithelium; due to a membrane-associated alcohol dehydrogenase, 11 cis-retinol is oxidized and converted into 11-cis-retinaldehyde which is the chromophore for rhodopsin and the cone photopigments.

Reactions catalysed:
11-cis-Retinol + PC(24:1(15Z)/15:0) => Retinyl palmitate + Glycerophosphocholine
Vitamin A + PC(24:1(15Z)/15:0) => Retinyl ester + Glycerophosphocholine